Glutathione biosynthesis in Steatornis caripensis

Class: Sulfur metabolism. Proteins placed by automatic annotation (unreviewed entries).

Sub-pathway: glutathione from L-cysteine and L-glutamate
Step 1 of 2: glutamate--cysteine ligase (EC 6.3.2.2). Genes: Gclc (STECAR_R02790, A0A7K6W072)
  L-cysteine + L-glutamate + ATP = gamma-L-glutamyl-L-cysteine + ADP + phosphate + H(+) [RHEA:13285]
Step 2 of 2: glutathione synthase (EC 6.3.2.3). Genes: Gss (STECAR_R04330, A0A7K6WV11)
  gamma-L-glutamyl-L-cysteine + glycine + ATP = glutathione + ADP + phosphate + H(+) [RHEA:13557]
  gamma-L-glutamyl-(2S)-2-aminobutanoate + glycine + ATP = ophthalmate + ADP + phosphate + H(+) [RHEA:72075]

Not placed at a step:
Other members. Genes: Gclm (STECAR_R12400, A0A7K6WFN7)
